Pyridoxal 5'-phosphate biosynthesis in Micromonospora sagamiensis

Class: Cofactor biosynthesis. Proteins placed by automatic annotation (unreviewed entries).

Member: pyridoxal 5'-phosphate synthase (glutamine hydrolyzing) (EC 4.3.3.6). Genes: pdxS (JD81_03641, A0A562WKR2)
  aldehydo-D-ribose 5-phosphate + D-glyceraldehyde 3-phosphate + L-glutamine = pyridoxal 5'-phosphate + L-glutamate + phosphate + 3 H2O + H(+) [RHEA:31507]
Member: pyridoxal 5'-phosphate synthase (glutamine hydrolyzing) (EC 4.3.3.6); glutaminase (EC 3.5.1.2). Genes: pdxT (JD81_03640, A0A562WIJ7)
  aldehydo-D-ribose 5-phosphate + D-glyceraldehyde 3-phosphate + L-glutamine = pyridoxal 5'-phosphate + L-glutamate + phosphate + 3 H2O + H(+) [RHEA:31507]
  L-glutamine + H2O = L-glutamate + NH4(+) [RHEA:15889]
